Organism: Granulicatella adiacens FDAARGOS 1477, genome GCF_019931005.1 (Bacilli); 11 of 15 orthologous groups of one pathway present.

- AccA, Acetyl-CoA carboxylase alpha subunit (COG0825; EC 6.4.1.2): K8O88_RS00555 (WP_005605288.1, 255 aa)
- AccB, Biotin carboxyl carrier protein (COG0511): K8O88_RS00575 (WP_005605284.1, 156 aa), K8O88_RS01760 (WP_005604917.1, 122 aa), K8O88_RS04140 (WP_005607868.1, 129 aa)
- AccD, Acetyl-CoA carboxylase beta subunit (COG0777; EC 6.4.1.2): K8O88_RS00560 (WP_005605287.1, 286 aa)
- FabD, Malonyl CoA-acyl carrier protein transacylase (COG0331; EC 2.3.1.39): K8O88_RS00590 (WP_039848753.1, 317 aa)
- FabH, 3-oxoacyl-[acyl-carrier-protein] synthase III (COG0332; EC 2.3.1.41;EC 2.3.1.180): K8O88_RS00605 (WP_263283908.1, 301 aa)
- FabG, 3-oxoacyl-[acyl-carrier-protein] reductase (COG1028; EC 1.1.1.100): K8O88_RS00585 (WP_005605282.1, 243 aa), K8O88_RS06435 (WP_005606105.1, 249 aa), K8O88_RS08655 (WP_039848817.1, 265 aa), K8O88_RS08775 (WP_005605782.1, 265 aa), K8O88_RS08865 (WP_039848811.1, 279 aa)
- FabA, 3-hydroxymyristoyl/3-hydroxydecanoyl-[acyl carrier protein] dehydratase (COG0764; EC 4.2.1.59): K8O88_RS00570 (WP_005605285.1, 143 aa)
- FabB, 3-oxoacyl-[acyl-carrier-protein] synthase (COG0304; EC 2.3.1.41): K8O88_RS00580 (WP_005605283.1, 411 aa)
- PaaJ, Acetyl-CoA acetyltransferase (COG0183; EC 2.3.1.9): K8O88_RS02865 (WP_005607372.1, 396 aa)
- CaiA, Acyl-CoA dehydrogenase (COG1960; EC 1.3.99.-): K8O88_RS04245 (WP_005607947.1, 378 aa)
- AcpP, Acyl carrier protein (COG0236): K8O88_RS00600 (WP_005605278.1, 76 aa), K8O88_RS02760 (WP_039849213.1, 80 aa)
Not found in this genome: AccC (COG0439), FabI (COG0623), FadB (COG1250), CaiD (COG1024)

Pathway or system: Fatty acids biosynthesis.
